L-proline biosynthesis in Corynebacterium resistens DSM 45100

Class: Amino-acid biosynthesis. Proteins placed by automatic annotation (unreviewed entries).

Sub-pathway: L-glutamate 5-semialdehyde from L-glutamate
Step 1 of 2: glutamate 5-kinase (EC 2.7.2.11). Genes: proB (CRES_0643, F8DZA8)
  L-glutamate + ATP = L-glutamyl 5-phosphate + ADP [RHEA:14877]
Step 2 of 2: glutamate-5-semialdehyde dehydrogenase (EC 1.2.1.41). Genes: proA (CRES_0644, F8DZA9)
  L-glutamate 5-semialdehyde + phosphate + NADP(+) = L-glutamyl 5-phosphate + NADPH + H(+) [RHEA:19541]

Sub-pathway: L-proline from L-glutamate 5-semialdehyde
Step 1 of 1: pyrroline-5-carboxylate reductase (EC 1.5.1.2). Genes: proC (CRES_1953, F8E2T3)
  L-proline + NAD(+) = (S)-1-pyrroline-5-carboxylate + NADH + 2 H(+) [RHEA:14105]
  L-proline + NADP(+) = (S)-1-pyrroline-5-carboxylate + NADPH + 2 H(+) [RHEA:14109]
